MapMan bin: Redox homeostasis > glutathione-based redox regulation > glutathione degradation > gamma-glutamyl cyclotransferase
Species: Cucumis sativus L.
Database: MapMan bin assignment (PLAZA 5.0)
Identifier: 10.3.2.1
Parent bin: Redox homeostasis > glutathione-based redox regulation > glutathione degradation

Genes assigned to this bin (3):
- CsaV3_2G014010
- CsaV3_2G031240
- CsaV3_3G047260
